Tetrahydrofolate biosynthesis in Metarhizium acridum CQMa 102

Class: Cofactor biosynthesis. Proteins placed by automatic annotation (unreviewed entries).

Sub-pathway: 4-aminobenzoate from chorismate
Step 1 of 2: aminodeoxychorismate synthase (EC 2.6.1.85). Genes: MAC_06724 (E9EA26)
  chorismate + L-glutamine = 4-amino-4-deoxychorismate + L-glutamate [RHEA:11672]

Sub-pathway: 7,8-dihydrofolate from 2-amino-4-hydroxy-6-hydroxymethyl-7,8-dihydropteridine diphosphate and 4-aminobenzoate
Step 1 of 2: dihydropteroate synthase (EC 2.5.1.15); 2-amino-4-hydroxy-6-hydroxymethyldihydropteridine diphosphokinase (EC 2.7.6.3); dihydroneopterin aldolase (EC 4.1.2.25). Genes: MAC_08429 (E9EEY1)
  (7,8-dihydropterin-6-yl)methyl diphosphate + 4-aminobenzoate = 7,8-dihydropteroate + diphosphate [RHEA:19949]
  6-hydroxymethyl-7,8-dihydropterin + ATP = (7,8-dihydropterin-6-yl)methyl diphosphate + AMP + H(+) [RHEA:11412]
  7,8-dihydroneopterin = 6-hydroxymethyl-7,8-dihydropterin + glycolaldehyde [RHEA:10540]

Not placed at a step:
Other members. Genes: MAC_08670 (E9EFM2)
